A KEGG organism pathway
Organism: Sulfurovum indicum (Prokaryotes > Bacteria > Campylobacterota > Sulfurovum)
Genes are placed on KEGG's reference pathway by orthology. The organism may not use every step.

## Genes
- mshL (IMZ28_03530): general secretion pathway protein D [K02453]
- gspD (IMZ28_10670): general secretion pathway protein D [K02453]
- IMZ28_03545: type II\/IV secretion system protein [K02454; EC 7.4.2.8]
- IMZ28_10665: type II/IV secretion system protein [K02454; EC 7.4.2.8]
- gspG (IMZ28_10700): general secretion pathway protein G [K02456]
- secA (IMZ28_03660): preprotein translocase subunit SecA [K03070; EC 7.4.2.8]
- secD (IMZ28_08995): preprotein translocase subunit SecD [K03072]
- secE (IMZ28_10185): preprotein translocase subunit SecE [K03073]
- secF (IMZ28_08990): preprotein translocase subunit SecF [K03074]
- secG (IMZ28_10640): preprotein translocase subunit SecG [K03075]
- secY (IMZ28_00835): preprotein translocase subunit SecY [K03076]
- ffh (IMZ28_09175): signal recognition particle protein [K03106; EC 3.6.5.4]
- ftsY (IMZ28_07945): fused signal recognition particle receptor [K03110]
- tatB (IMZ28_08720): sec-independent protein translocase protein TatB [K03117]
- tatC (IMZ28_08725): sec-independent protein translocase protein TatC [K03118]
- yajC (IMZ28_09000): preprotein translocase subunit YajC [K03210]
- yidC (IMZ28_04145): YidC/Oxa1 family membrane protein insertase [K03217]
- IMZ28_08790: TolC family protein [K12340]

This pathway is Bacterial secretion system - Sulfurovum indicum.
KEGG pathway sinu03070
Class: Environmental Information Processing > Membrane transport

Gram-negative bacteria secrete a wide range of proteins whose functions include biogenesis of organelles, such as pilli and flagella, nutrient acquisition, virulence, and efflux of drugs and other toxins. Six distinct secretion systems have been shown to mediate protein export through the inner and outer membranes of Gram-negative bacteria. These pathways are highly conserved throughout the Gram-negative bacterial species. In Gram-positive bacteria, secreted proteins are commonly translocated across the single membrane by the Sec pathway or the two-arginine (Tat) pathway.
